Quorum sensing - Methyloceanibacter caenitepidi
KEGG pathway mcg02024
Organism: Methyloceanibacter caenitepidi (Prokaryotes > Bacteria > Alphaproteobacteria > Methyloceanibacter)
Derived from the reference map by orthology, which does not show that the pathway is active here.
Only part of this genome's gene assignments is listed here.
Class: Cellular Processes > Cellular community - prokaryotes

[Interactions and regulation (reference wiring, genes placed by orthology)]
GL4_0847 [bjaI] is linked to GL4_0846 [bjaR1] via N-(4-Coumaroyl)-L-homoserine lactone.
GL4_0846 [bjaR1] induces expression of GL4_0847 [bjaI].
GL4_0195 [crp]/GL4_2764 [crp]/GL4_3072 [crp] induces expression of GL4_0035 [zur].

[Genes]
GL4_2473: 3-deoxy-7-phosphoheptulonate synthase [K01626; EC 2.5.1.54]
GL4_2113: anthranilate synthase component I [K01657; EC 4.1.3.27]
GL4_2111: anthranilate synthase component II [K01658; EC 4.1.3.27]
GL4_1721: long-chain-fatty-acid---CoA ligase [K01897; EC 6.2.1.3]
GL4_1713: branched-chain amino acid transport ATP-binding protein LivG [K01995]
GL4_2668: branched-chain amino acid transport ATP-binding protein LivF [K01996]
GL4_2671: high-affinity branched-chain amino acid transport system permease protein LivH [K01997]
GL4_1710: high-affinity leucine-specific transport system, periplasmic binding protein LivK [K01999]
GL4_1904: branched-chain amino acid ABC transporter, amino acid-binding protein [K01999]
GL4_2672: ABC transporter, periplasmic protein [K01999]
GL4_1643: peptide/nickel transport system permease protein [K02033]
GL4_1644: peptide/nickel transport system permease protein [K02034]
GL4_1430: putative spermidine/putrescine transport system substrate-binding protein [K02055]
GL4_3286: preprotein translocase subunit SecA [K03070; EC 7.4.2.8]
GL4_0316: preprotein translocase subunit SecB [K03071]
GL4_2321: preprotein translocase subunit SecE [K03073]
GL4_2118: preprotein translocase subunit SecG [K03075]
GL4_2288: preprotein translocase subunit SecY [K03076]
GL4_0070: signal recognition particle subunit SRP54 [K03106; EC 3.6.5.4]
GL4_0063: fused signal recognition particle receptor [K03110]
GL4_1834: preprotein translocase subunit YajC [K03210]
GL4_0780: YidC/Oxa1 family membrane protein insertase [K03217]
GL4_2149: host factor-I protein [K03666]
GL4_2770: trans-2,3-dihydro-3-hydroxyanthranilate isomerase [K06998; EC 5.3.3.17]
GL4_0035: zinc uptake regulation protein ZUR [K09823]
GL4_1882: bacterial/archaeal transporter family-2 protein [K09936]
GL4_0195: hypothetical protein [K10914]
GL4_2764: cAMP-binding proteins - catabolite gene activator and regulatory subunit of cAMP-dependent protein kinases [K10914]
GL4_3072: transcriptional regulator, Crp/Fnr family [K10914]
GL4_1971: diaminohydroxyphosphoribosylaminopyrimidine deaminase / 5-amino-6-(5-phosphoribosylamino)uracil reductase [K11752; EC 3.5.4.26, 1.1.1.193]
GL4_0847: acyl-homoserine lactone synthase [K18096; EC 2.3.1.228, 2.3.1.229, 2.3.1.-]
GL4_0846: transcriptional regulatory protein [K18098]
GL4_0856: glycosyltransferase XagB [K20327]
